# Protein modification > phosphorylation > protein kinase (NAK)

Organism: Arabidopsis thaliana
Source: MapMan bin assignment (MapMan store resource 532)

Genes assigned to this bin (2):
- AT2G32850 (Protein kinase superfamily protein)
- PK3 (serine/threonine protein kinase 3)

Identifier: 18.4.13
Parent bin: Protein modification > phosphorylation
